D-alanine biosynthesis in Hyphomonas adhaerens MHS-3

Class: Amino-acid biosynthesis. Proteins placed by automatic annotation (unreviewed entries).

Sub-pathway: D-alanine from L-alanine
Step 1 of 1: alanine racemase (EC 5.1.1.1). Genes: HAD_08860 (A0A069E6R6)
  L-alanine = D-alanine [RHEA:20249]
